Organism: Brachypodium distachyon. Proteins placed by automatic annotation (unreviewed entries).

Sub-pathway: L-methionine from S-methyl-5-thio-alpha-D-ribose 1-phosphate
Step 1 of 6: S-methyl-5-thioribose-1-phosphate isomerase (EC 5.3.1.23). Genes: LOC100834960 (I1IMJ2)
  5-(methylsulfanyl)-alpha-D-ribose 1-phosphate = 5-(methylsulfanyl)-D-ribulose 1-phosphate [RHEA:19989]
Step 3 of 6: acireductone synthase (EC 3.1.3.77); methylthioribulose 1-phosphate dehydratase (EC 4.2.1.109). Genes: LOC100828599 (I1IES1)
  5-methylsulfanyl-2,3-dioxopentyl phosphate + H2O = 1,2-dihydroxy-5-(methylsulfanyl)pent-1-en-3-one + phosphate [RHEA:21700]
  5-(methylsulfanyl)-D-ribulose 1-phosphate = 5-methylsulfanyl-2,3-dioxopentyl phosphate + H2O [RHEA:15549]
Step 5 of 6: acireductone dioxygenase (Ni(2+)-requiring) (EC 1.13.11.53); acireductone dioxygenase (Fe(2+)-requiring) (EC 1.13.11.54). Genes: LOC100837759 (I1GTE3)
  1,2-dihydroxy-5-(methylsulfanyl)pent-1-en-3-one + O2 = 3-(methylsulfanyl)propanoate + CO + formate + 2 H(+) [RHEA:14161]
  1,2-dihydroxy-5-(methylsulfanyl)pent-1-en-3-one + O2 = 4-methylsulfanyl-2-oxobutanoate + formate + 2 H(+) [RHEA:24504]
Step 5 of 6: acireductone dioxygenase (Fe(2+)-requiring) (EC 1.13.11.54); acireductone dioxygenase (Ni(2+)-requiring) (EC 1.13.11.53). Genes: BRADI_1g74360v3 (I1H9G7), LOC100828612 (I1I428)
  1,2-dihydroxy-5-(methylsulfanyl)pent-1-en-3-one + O2 = 4-methylsulfanyl-2-oxobutanoate + formate + 2 H(+) [RHEA:24504]
  1,2-dihydroxy-5-(methylsulfanyl)pent-1-en-3-one + O2 = 3-(methylsulfanyl)propanoate + CO + formate + 2 H(+) [RHEA:14161]

Pathway: L-methionine biosynthesis via salvage pathway (amino-acid biosynthesis) in Brachypodium distachyon.
